Sterol biosynthesis

Organism: Vitis vinifera
Source: Plant Reactome R-VVN-1119370; GO: sterol biosynthetic process (GO:0016126)

Inferred computationally, by protein orthology, from the curated rice pathway; names of forms and residue numbers follow that pathway's proteins.

Part of: Secondary metabolism

Steps, following the curated links (steps without a link are placed after those that make their inputs):

Reaction 1: (4alpha)-methyl-(5alpha)-ergosta-8,14,24(28)-trien-3beta-ol+NADPH->4alpha-methylfecosterol+NADP+
Equation: (4alpha)-methyl-(5alpha)-ergosta-8,14,24(28)-trien-3beta-ol + NADPH → 4alpha-methylfecosterol + NADP+
Compartment: cytosol
Enzyme or catalyst: Vitvi08g01517, Delta14-sterol reductase activity (EC 1.3.1.70)
Followed by: step 2

Reaction 2: 4alpha-methylfecosterol->24-methylenelophenol
Equation: 4alpha-methylfecosterol → 24-methylenelophenol
Compartment: cytosol
Enzyme or catalyst: Vitvi06g00213, cholestenol delta-isomerase activity (EC 5.3.3.5)
Where:
  24-methylenelophenol = 24-methylidenelophenol
Followed by: step 3

Reaction 3: 24-methylenesterol C-methyltransferase
Equation: 24-methylenelophenol + AdoMet → 24-ethylidenelophenol + AdoHcy
Compartment: cytosol
Enzyme or catalyst: Homologues of C-methyltransferase (LOC_OS03G04340.1), 24-methylenesterol C-methyltransferase activity (EC 2.1.1.143)
Where:
  AdoMet = S-adenosyl-L-methionine zwitterion
  24-ethylidenelophenol = (Z)-24-ethylidenelophenol
  AdoHcy = S-adenosyl-L-homocysteine zwitterion
  Homologues of C-methyltransferase (LOC_OS03G04340.1) = any of Vitvi18g00163, Vitvi03g00185

Reaction 4: Farnesyl-diphosphate farnesyltransferase
Equation: FAPP → PPi + PSQPP
Compartment: cytosol
Enzyme or catalyst: Vitvi03g00034, obsolete farnesyl-diphosphate farnesyltransferase activity (EC 2.5.1.21)
Where:
  FAPP = 2-trans,6-trans-farnesyl diphosphate(3-)
  PSQPP = presqualene diphosphate
Followed by: step 5

Reaction 5: presqualene diphosphate+NAD(P)H->squalene+NAD(P)++diphosphate
Equation: PSQPP + NAD(P)H → SQNE + NAD(P)+ + PPi
Compartment: cytosol
Enzyme or catalyst: Vitvi03g00034, obsolete farnesyl-diphosphate farnesyltransferase activity (EC 2.5.1.21)
Where:
  NAD(P)H = any of NADH, NADPH
  SQNE = squalene
  NAD(P)+ = any of NAD+, NADP+

Reaction 6: Cycloartenol synthase
Equation: SQOX → cycloartenol
Compartment: cytosol
Enzyme or catalyst: Homologues of cycloartenol synthase (LOC_OS11G18340.1), cycloartenol synthase activity (EC 5.4.99.8)
Where:
  SQOX = (S)-2,3-epoxysqualene
  Homologues of cycloartenol synthase (LOC_OS11G18340.1) = any of Vitvi09g04591, Vitvi09g04588
Followed by: step 7

Reaction 7: S-adenosyl-L-methionine+cycloartenol->S-adenosyl-L-homocysteine+24-methylenecycloartenol
Equation: AdoMet + cycloartenol → AdoHcy + 24-methylenecycloartenol
Compartment: cytosol
Enzyme or catalyst: Homologues of cycloartenol-C-24-methyltransferase 1 (LOC_OS07G10600.1), sterol 24-C-methyltransferase activity (EC 2.1.1.41)
Where:
  Homologues of cycloartenol-C-24-methyltransferase 1 (LOC_OS07G10600.1) = any of Vitvi13g01684, Vitvi08g01905

Reaction 8: 5-dehydro episterol+NADPH->24-methylenecholesterol+NADP+
Equation: 5-dehydro episterol + NADPH → 24-methylenecholesterol + NADP+
Compartment: cytosol
Enzyme or catalyst: Vitvi09g01401, 7-dehydrocholesterol reductase activity (EC 1.3.1.21)

Participating genes (10): Vitvi03g00034, Vitvi03g00185, Vitvi06g00213, Vitvi08g01517, Vitvi08g01905, Vitvi09g01401, Vitvi09g04588, Vitvi09g04591, Vitvi13g01684, Vitvi18g00163